AGORA2 Staphylococcus xylosus ERR2221131: Fatty acid oxidation
Organism: Staphylococcus xylosus ERR2221131
9 reactions and 9 genes.

- Acetyl-CoA + Butanoyl-CoA <-> 3-Oxohexanoyl-CoA + Coenzyme A in the cytosol. acetyl-CoA C-acyltransferase (butanoyl-CoA) (r) (EC 2.3.1.16), encoded by (ERR2221131.contigs.RAST.CDS.2606 or ERR2221131.contigs.RAST.CDS.2310 or ERR2221131.contigs.RAST.CDS.1515) or (ERR2221131.contigs.RAST.CDS.2310 or ERR2221131.contigs.RAST.CDS.1515).
- Acetyl-CoA + Hexanoyl-CoA (n-C6:0CoA) <-> 3-Oxooctanoyl-CoA + Coenzyme A in the cytosol. acetyl-CoA C-acyltransferase (hexanoyl-CoA) (r) (EC 2.3.1.16), encoded by ERR2221131.contigs.RAST.CDS.2606 or ERR2221131.contigs.RAST.CDS.2310 or ERR2221131.contigs.RAST.CDS.1515.
- Acetyl-CoA + Octanoyl-CoA (n-C8:0CoA) <-> 3-Oxodecanoyl-CoA + Coenzyme A in the cytosol. acetyl-CoA C-acyltransferase (octanoyl-CoA) (r) (EC 2.3.1.16), encoded by ERR2221131.contigs.RAST.CDS.1515 or ERR2221131.contigs.RAST.CDS.2310 or ERR2221131.contigs.RAST.CDS.2606.
- Acetyl-CoA + Decanoyl-CoA (n-C10:0CoA) <-> 3-Oxododecanoyl-CoA + Coenzyme A in the cytosol. acetyl-CoA C-acyltransferase (decanoyl-CoA) (r) (EC 2.3.1.16), encoded by ERR2221131.contigs.RAST.CDS.2310 or ERR2221131.contigs.RAST.CDS.1515 or ERR2221131.contigs.RAST.CDS.2606.
- Acetyl-CoA + Dodecanoyl-CoA (n-C12:0CoA) <-> 3-Oxotetradecanoyl-CoA + Coenzyme A in the cytosol. acetyl-CoA C-acyltransferase (dodecanoyl-CoA) (r) (EC 2.3.1.16), encoded by ERR2221131.contigs.RAST.CDS.2310 or ERR2221131.contigs.RAST.CDS.1515 or ERR2221131.contigs.RAST.CDS.2606.
- Acetyl-CoA + Tetradecanoyl-CoA (n-C14:0CoA) <-> 3-oxopalmitoyl-CoA(4-) + Coenzyme A in the cytosol. acetyl-CoA C-acyltransferase (tetradecanoyl-CoA) (r) (EC 2.3.1.16), encoded by ERR2221131.contigs.RAST.CDS.2606 or ERR2221131.contigs.RAST.CDS.2310 or ERR2221131.contigs.RAST.CDS.1515.
- Acetyl-CoA + ATP + Bicarbonate -> ADP + proton + Malonyl-CoA + hydrogenphosphate in the cytosol. Acetyl Coenzyme A Carboxylase (EC 6.4.1.2), encoded by ERR2221131.contigs.RAST.CDS.1370 or ERR2221131.contigs.RAST.CDS.1371.
- acyl carrier protein + Malonyl-CoA <-> Coenzyme A + Malonyl-[acyl-carrier protein] in the cytosol. Malonyl Coenzyme A-Acp Transacylase (EC 2.3.1.85), encoded by ERR2221131.contigs.RAST.CDS.1960.
- acyl carrier protein + Acetyl-CoA <-> Acetyl-ACP + Coenzyme A in the cytosol. Acetyl Coenzyme A Acp Transacylase (EC 2.3.1.38), encoded by (ERR2221131.contigs.RAST.CDS.588 or ERR2221131.contigs.RAST.CDS.2416) and ERR2221131.contigs.RAST.CDS.589.

Genes: ERR2221131.contigs.RAST.CDS.2606, ERR2221131.contigs.RAST.CDS.2310, ERR2221131.contigs.RAST.CDS.1515, ERR2221131.contigs.RAST.CDS.1370, ERR2221131.contigs.RAST.CDS.1371, ERR2221131.contigs.RAST.CDS.588, ERR2221131.contigs.RAST.CDS.2416, ERR2221131.contigs.RAST.CDS.589, ERR2221131.contigs.RAST.CDS.1960